Pathway: Vancomycin resistance - Mucilaginibacter jinjuensis
KEGG pathway mjj01502
Organism: Mucilaginibacter jinjuensis (Prokaryotes > Bacteria > Bacteroidota > Mucilaginibacter)
Genes are placed on KEGG's reference pathway by orthology. The organism may not use every step.
Class: Human Diseases > Drug resistance: antimicrobial

Genes:
  PQO05_16385: D-alanine--D-alanine ligase [K01921; EC 6.3.2.4]
  PQO05_13530: bifunctional UDP-N-acetylmuramoyl-tripeptide:D-alanyl-D-alanine ligase/alanine racemase [K01798; EC 5.1.1.1, 6.3.2.10]
  PQO05_00550: UDP-N-acetylmuramoyl-tripeptide--D-alanyl-D-alanine ligase [K01929; EC 6.3.2.10]
  mraY (PQO05_21400): phospho-N-acetylmuramoyl-pentapeptide-transferase [K01000; EC 2.7.8.13]
  murG (PQO05_21385): undecaprenyldiphospho-muramoylpentapeptide beta-N-acetylglucosaminyltransferase [K02563; EC 2.4.1.227]
